Pathway: Pyrimidine metabolism - Daktulosphaira vitifoliae (grape phylloxera)
KEGG pathway dvt00240
Organism: Daktulosphaira vitifoliae (grape phylloxera) (Eukaryotes > Animals > Insects > other Insecta)
The steps and any description are KEGG's general ones. This genome's genes are matched to them by orthology.
Class: Metabolism > Nucleotide metabolism

## Pyrimidine degradation, uracil => beta-alanine, thymine => 3-aminoisobutanoate (module M00046, complete in this genome)
Step 1: Uracil <=> 5,6-Dihydrouracil. 5,6-Dihydrouracil + NADP+ <=> Uracil + NADPH + H+ (R00978, EC 1.3.1.2). Catalysed by dihydropyrimidine dehydrogenase (NADP+): su(r) (126899739).
Step 2: 5,6-Dihydrouracil <=> 3-Ureidopropionate. 5,6-Dihydrouracil + H2O <=> 3-Ureidopropionate (R02269, EC 3.5.2.2). Catalysed by dihydropyrimidinase: CRMP (126897359).
Step 3: 3-Ureidopropionate => beta-Alanine. 3-Ureidopropionate + H2O <=> beta-Alanine + CO2 + Ammonia (R00905, EC 3.5.1.6). Catalysed by beta-ureidopropionase: 126905277.
Step 4: New starting compound: Thymine <=> (R)-5,6-Dihydrothymine. (R)-5,6-Dihydrothymine + NADP+ <=> Thymine + NADPH + H+ (R01415, EC 1.3.1.2). Catalysed by dihydropyrimidine dehydrogenase (NADP+): su(r).
Step 5: (R)-5,6-Dihydrothymine <=> (R)-3-Ureidoisobutyrate. (R)-5,6-Dihydrothymine + H2O <=> (R)-3-Ureidoisobutyrate (R03055, EC 3.5.2.2). Catalysed by dihydropyrimidinase: CRMP.
Step 6: (R)-3-Ureidoisobutyrate => (R)-3-Amino-2-methylpropanoate. (R)-3-Ureidoisobutyrate + H2O <=> (R)-3-Amino-2-methylpropanoate + CO2 + Ammonia (R04666, EC 3.5.1.6). Catalysed by beta-ureidopropionase: 126905277.

## Pyrimidine deoxyribonucleotide biosynthesis, UDP => dTTP (module M00938, complete in this genome)
Step 1: UDP => dUDP. dUDP + Thioredoxin disulfide + H2O <=> Thioredoxin + UDP (R02018, EC 1.17.4.1). Catalysed by ribonucleoside-diphosphate reductase subunit M1: RnrL (126906781), 126906782; ribonucleoside-diphosphate reductase subunit M2: RnrS (126907153).
Step 2: dUDP <=> dUTP. ATP + dUDP <=> ADP + dUTP (R02331, EC 2.7.4.6). Catalysed by nucleoside-diphosphate kinase: 126894879, awd (126896120).
Step 3: dUTP => dUMP. dUTP + H2O <=> dUMP + Diphosphate (R02100, EC 3.6.1.23). Catalysed by dUTP diphosphatase: 126900339, 126906950, 126908901, 126908941, 126909364.
Step 4: dUMP => dTMP. dUMP + 5,10-Methylenetetrahydrofolate <=> Dihydrofolate + dTMP (R02101, EC 2.1.1.45). Catalysed by thymidylate synthase: 126896707.
Step 5: dTMP => dTDP. ATP + dTMP <=> ADP + dTDP (R02094, EC 2.7.4.9). Catalysed by dTMP kinase: 126903764.
Step 6: dTDP <=> dTTP. ATP + dTDP <=> ADP + dTTP (R02093, EC 2.7.4.6). Catalysed by nucleoside-diphosphate kinase: 126894879, awd.

## Pyrimidine ribonucleotide biosynthesis, UMP => UDP/UTP,CDP/CTP (module M00052, complete in this genome)
Step 1: UMP <=> UDP. ATP + UMP <=> ADP + UDP (R00158, EC 2.7.4.14). Catalysed by UMP-CMP kinase: Dak1 (126905963).
Step 2: UDP <=> UTP. ATP + UDP <=> ADP + UTP (R00156, EC 2.7.4.6). Catalysed by nucleoside-diphosphate kinase: 126894879, awd.
Step 3: UTP => CTP. ATP + UTP + Ammonia <=> ADP + Orthophosphate + CTP (R00571, EC 6.3.4.2). Catalysed by CTP synthase: Ctps (126894130). Alternatively: ATP + UTP + L-Glutamine + H2O <=> ADP + Orthophosphate + CTP + L-Glutamate (R00573, EC 6.3.4.2). Catalysed by CTP synthase: Ctps.
Step 4: CTP <=> CDP. ATP + CDP <=> ADP + CTP (R00570, EC 2.7.4.6). Catalysed by nucleoside-diphosphate kinase: 126894879, awd.

## Deoxyribonucleotide biosynthesis, ADP/GDP/CDP/UDP => dATP/dGTP/dCTP/dUTP (module M00053, complete in this genome)
Step 1: ADP => dADP. dADP + Thioredoxin disulfide + H2O <=> Thioredoxin + ADP (R02017, EC 1.17.4.1). Catalysed by ribonucleoside-diphosphate reductase subunit M1: RnrL, 126906782; ribonucleoside-diphosphate reductase subunit M2: RnrS.
Step 2: dADP => dATP. ATP + dADP <=> ADP + dATP (R01137, EC 2.7.4.6). Catalysed by nucleoside-diphosphate kinase: 126894879, awd.
Step 3: New starting compound: GDP => dGDP. dGDP + Thioredoxin disulfide + H2O <=> GDP + Thioredoxin (R02019, EC 1.17.4.1). Catalysed by ribonucleoside-diphosphate reductase subunit M1: RnrL, 126906782; ribonucleoside-diphosphate reductase subunit M2: RnrS.
Step 4: dGDP => dGTP. ATP + dGDP <=> ADP + dGTP (R01857, EC 2.7.4.6). Catalysed by nucleoside-diphosphate kinase: 126894879, awd.
Step 5: New starting compound: CDP => dCDP. dCDP + Thioredoxin disulfide + H2O <=> Thioredoxin + CDP (R02024, EC 1.17.4.1). Catalysed by ribonucleoside-diphosphate reductase subunit M1: RnrL, 126906782; ribonucleoside-diphosphate reductase subunit M2: RnrS.
Step 6: dCDP <=> dCTP. ATP + dCDP <=> ADP + dCTP (R02326, EC 2.7.4.6). Catalysed by nucleoside-diphosphate kinase: 126894879, awd.
Step 7: New starting compound: UDP => dUDP. Reaction R02018 (RnrL, 126906782, RnrS), as in step 1 of module M00938.
Step 8: dUDP <=> dUTP. Reaction R02331 (126894879, awd), as in step 2 of module M00938.

## De novo pyrimidine biosynthesis, glutamine (+ PRPP) => UMP (module M00051, partly present)
Step 1: L-Glutamine => Carbamoyl phosphate. 2 ATP + L-Glutamine + HCO3- + H2O <=> 2 ADP + Orthophosphate + L-Glutamate + Carbamoyl phosphate (R00575, EC 6.3.5.5). Catalysed by carbamoyl-phosphate synthase / aspartate carbamoyltransferase / dihydroorotase: rudimentary (126901848).
Step 2: Carbamoyl phosphate => N-Carbamoyl-L-aspartate. Carbamoyl phosphate + L-Aspartate <=> Orthophosphate + N-Carbamoyl-L-aspartate (R01397, EC 2.1.3.2). Catalysed by carbamoyl-phosphate synthase / aspartate carbamoyltransferase / dihydroorotase: rudimentary.
Step 3: N-Carbamoyl-L-aspartate <=> (S)-Dihydroorotate. (S)-Dihydroorotate + H2O <=> N-Carbamoyl-L-aspartate (R01993, EC 3.5.2.3). Catalysed by carbamoyl-phosphate synthase / aspartate carbamoyltransferase / dihydroorotase: rudimentary.
Step 4: (S)-Dihydroorotate <=> Orotate. (S)-Dihydroorotate + Quinone <=> Orotate + Hydroquinone (R01868, EC 1.3.5.2). Catalysed by dihydroorotate dehydrogenase: 126898515.
Step 5: Orotate + 5-Phospho-alpha-D-ribose 1-diphosphate <=> Orotidine 5'-phosphate. Orotidine 5'-phosphate + Diphosphate <=> Orotate + 5-Phospho-alpha-D-ribose 1-diphosphate (R01870, EC 2.4.2.10). Catalysed by uridine monophosphate synthetase: r-l (126893857).
Step 6: Orotidine 5'-phosphate => UMP. Orotidine 5'-phosphate <=> UMP + CO2 (R00965, EC 4.1.1.23). Catalysed by uridine monophosphate synthetase: r-l.

## Further reactions
- UMP => Uridine. UMP + H2O <=> Uridine + Orthophosphate (R00963, EC 3.1.3.5). Catalysed by 5'-nucleotidase: 126895356, Nt5b (126899761); 5'-nucleotidase: 126899937, 126906082, 126907925.
- Uridine => UMP. ATP + Uridine <=> ADP + UMP (R00964, EC 2.7.1.48). Catalysed by uridine kinase: Uck (126903586), l(2)k01209 (126903936).
- Uracil <=> Pseudouridine 5'-phosphate. Uracil + D-Ribose 5-phosphate <=> Pseudouridine 5'-phosphate + H2O (R01055, EC 4.2.1.70). Catalysed by pseudouridylate synthase / pseudouridine kinase: 126896560.
- Uridine => UMP. UTP + Uridine <=> UDP + UMP (R00967). Catalysed by uridine kinase: Uck, l(2)k01209.
- Uridine => UMP. GTP + Uridine <=> GDP + UMP (R00968, EC 2.7.1.48). Catalysed by uridine kinase: Uck, l(2)k01209.
- Uridine => UMP. ITP + Uridine <=> IDP + UMP (R00970). Catalysed by uridine kinase: Uck, l(2)k01209.
- Uridine <=> Uracil. Uridine + Orthophosphate <=> Uracil + alpha-D-Ribose 1-phosphate (R01876, EC 2.4.2.3). Catalysed by uridine phosphorylase: 126903992.
- Uridine => UMP. dGTP + Uridine <=> dGDP + UMP (R01880). Catalysed by uridine kinase: Uck, l(2)k01209.
- Uridine => UMP. dTTP + Uridine <=> dTDP + UMP (R02097). Catalysed by uridine kinase: Uck, l(2)k01209.
- Uridine => UMP. dCTP + Uridine <=> dCDP + UMP (R02327). Catalysed by uridine kinase: Uck, l(2)k01209.
- Uridine => UMP. dUTP + Uridine <=> dUDP + UMP (R02332). Catalysed by uridine kinase: Uck, l(2)k01209.
- UDP => UMP. UDP + H2O <=> UMP + Orthophosphate (R00155, EC 3.6.1.6). Catalysed by ectonucleoside triphosphate diphosphohydrolase 5/6: NTPase (126896200); soluble calcium-activated nucleotidase 1: 126894326, 126904088, 126904093, 126910485.
- dUMP => dUDP. ATP + dUMP <=> ADP + dUDP (R02098, EC 2.7.4.9). Catalysed by dTMP kinase: 126903764.
- dUMP => Deoxyuridine. dUMP + H2O <=> Deoxyuridine + Orthophosphate (R02102, EC 3.1.3.5). Catalysed by 5'-nucleotidase: 126895356, Nt5b; 5'-nucleotidase: 126899937, 126906082, 126907925.
- Deoxyuridine => dUMP. ATP + Deoxyuridine <=> ADP + dUMP (R02099, EC 2.7.1.145, 2.7.1.21). Catalysed by thymidine kinase: 126897220; deoxynucleoside kinase: 126901113.
- Deoxyuridine <=> Uracil. Deoxyuridine + Orthophosphate <=> Uracil + 2-Deoxy-D-ribose 1-phosphate (R02484, EC 2.4.2.3, 2.4.2.4). Catalysed by uridine phosphorylase: 126903992; thymidine phosphorylase: 126907121.
- dTMP => Thymidine. dTMP + H2O <=> Thymidine + Orthophosphate (R01569, EC 3.1.3.5). Catalysed by 5'-nucleotidase: 126895356, Nt5b; 5'-nucleotidase: 126899937, 126906082, 126907925.
- Thymidine => dTMP. ATP + Thymidine <=> ADP + dTMP (R01567, EC 2.7.1.145, 2.7.1.21). Catalysed by thymidine kinase: 126897220; deoxynucleoside kinase: 126901113.
- Thymidine <=> Thymine + 2-Deoxy-D-ribose 1-phosphate. Thymidine + Orthophosphate <=> Thymine + 2-Deoxy-D-ribose 1-phosphate (R01570, EC 2.4.2.4). Catalysed by thymidine phosphorylase: 126907121.
- Cytidine => CMP. ATP + Cytidine <=> ADP + CMP (R00513, EC 2.7.1.48). Catalysed by uridine kinase: Uck, l(2)k01209.
- CMP => Cytidine. CMP + H2O <=> Cytidine + Orthophosphate (R00511, EC 3.1.3.5, 3.1.3.91). Catalysed by 5'-nucleotidase: 126895356, Nt5b; 5'-nucleotidase: 126899937, 126906082, 126907925; 7-methylguanosine nucleotidase: cN-IIIB (126899312).
- Cytidine => CMP. UTP + Cytidine <=> UDP + CMP (R00516). Catalysed by uridine kinase: Uck, l(2)k01209.
- CMP <=> CDP. ATP + CMP <=> ADP + CDP (R00512, EC 2.7.4.14). Catalysed by UMP-CMP kinase: Dak1.
- dCMP => dUMP. dCMP + H2O <=> dUMP + Ammonia (R01663, EC 3.5.4.12). Catalysed by dCMP deaminase: 126907466.
- dCMP => Deoxycytidine. dCMP + H2O <=> Deoxycytidine + Orthophosphate (R01664, EC 3.1.3.5). Catalysed by 5'-nucleotidase: 126895356, Nt5b; 5'-nucleotidase: 126899937, 126906082, 126907925.
- Deoxycytidine => dCMP. ATP + Deoxycytidine <=> ADP + dCMP (R01666, EC 2.7.1.145). Catalysed by deoxynucleoside kinase: 126901113.
- dCMP <=> dCDP. ATP + dCMP <=> ADP + dCDP (R01665, EC 2.7.4.14). Catalysed by UMP-CMP kinase: Dak1.
- 2'-Deoxy-5-hydroxymethylcytidine-5'-diphosphate => 2'-Deoxy-5-hydroxymethylcytidine-5'-triphosphate. 2'-Deoxy-5-hydroxymethylcytidine-5'-diphosphate + ATP <=> 2'-Deoxy-5-hydroxymethylcytidine-5'-triphosphate + ADP (R00139, EC 2.7.4.6). Catalysed by nucleoside-diphosphate kinase: 126894879, awd.
- Deoxycytidine => Deoxyuridine. Deoxycytidine + H2O <=> Deoxyuridine + Ammonia (R02485, EC 3.5.4.5). Catalysed by cytidine deaminase: 126894198.
- Cytidine => CMP. GTP + Cytidine <=> GDP + CMP (R00517, EC 2.7.1.48). Catalysed by uridine kinase: Uck, l(2)k01209.
- Cytidine => CMP. dATP + Cytidine <=> dADP + CMP (R01548). Catalysed by uridine kinase: Uck, l(2)k01209.
- Cytidine => Uridine. Cytidine + H2O <=> Uridine + Ammonia (R01878, EC 3.5.4.5). Catalysed by cytidine deaminase: 126894198.
- Cytidine => CMP. dGTP + Cytidine <=> dGDP + CMP (R02091). Catalysed by uridine kinase: Uck, l(2)k01209.
- Cytidine => CMP. dCTP + Cytidine <=> dCDP + CMP (R02371). Catalysed by uridine kinase: Uck, l(2)k01209.
- Cytidine => CMP. dUTP + Cytidine <=> dUDP + CMP (R02372). Catalysed by uridine kinase: Uck, l(2)k01209.
- P1,P4-Bis(5'-uridyl) tetraphosphate => UTP. P1,P4-Bis(5'-uridyl) tetraphosphate + H2O <=> UTP + UMP (R00969, EC 3.6.1.17). Catalysed by bis(5'-nucleosidyl)-tetraphosphatase: Apf (126896334).
- Pseudouridine => Pseudouridine 5'-phosphate. ATP + Pseudouridine <=> ADP + Pseudouridine 5'-phosphate (R03315, EC 2.7.1.83). Catalysed by pseudouridylate synthase / pseudouridine kinase: 126896560.

## Modules complete in this genome
- Pyrimidine degradation, uracil => beta-alanine, thymine => 3-aminoisobutanoate (M00046)
- Pyrimidine ribonucleotide biosynthesis, UMP => UDP/UTP,CDP/CTP (M00052)
- Deoxyribonucleotide biosynthesis, ADP/GDP/CDP/UDP => dATP/dGTP/dCTP/dUTP (M00053)
- Pyrimidine deoxyribonucleotide biosynthesis, UDP => dTTP (M00938)
